# Cell wall organisation > cell wall proteins > hydroxyproline-rich glycoprotein activities > extensin activities > extensin glycosylation > extensin beta-1,2-arabinosyltransferase

Organism: Olea europaea
Source: MapMan bin assignment (PLAZA 5.0)

Genes assigned to this bin (1):
- Oeu038855.1

Identifier: 21.4.1.3.3.2
Parent bin: Cell wall organisation > cell wall proteins > hydroxyproline-rich glycoprotein activities > extensin activities > extensin glycosylation
